ERF: predicted functional interactions
Reactome functional interaction network. Organism: Homo sapiens.

- ERF has a predicted functional interaction (classifier score) with FEV (0.89), HES6 (0.93), NPAS1 (0.91), TBL1X (0.88), TBL1Y (0.91).